Bacillus licheniformis CCASU-B18

Carbohydrate-active enzymes of this genome, by CAZy family (locus or protein name [GenBank protein]).
Taxonomy ID: 1402
Lineage: cellular organisms; Bacteria; Bacillati; Bacillota; Bacilli; Caryophanales; Bacillaceae; Bacillus; Bacillus subtilis group
Glycoside Hydrolases (GH) in 30 proteins; GlycosylTransferases (GT) in 25 proteins; Polysaccharide Lyases (PL) in 3 proteins; Carbohydrate Esterases (CE) in 10 proteins; Carbohydrate-Binding Modules (CBM) in 14 proteins

GH1 (3): AAG663_18765 [XBM35695.1]; AAG663_20665 [XBM33980.1]; AAG663_01585 [XBM35541.1]
GH3 (2): AAG663_04840 (fragment) [XBM34757.1]; AAG663_04845 (fragment) [XBM34758.1]
GH3+CBM92+CBM6 (1): AAG663_04835 (fragment) [XBM34756.1]
GH4 (1): AAG663_16595 (MelA) [XBM33469.1]
GH5 (1): AAG663_13295 [XBM33054.1]
GH12 (1): AAG663_06010 [XBM34905.1]
GH13 (1): AAG663_19210 [XBM33808.1]
GH23 (4): AAG663_15985 [XBM33397.1]; AAG663_23155 [XBM35920.1]; AAG663_21500 [XBM34091.1]; AAG663_11650 [XBM32854.1]
GH25+CBM50 (1): AAG663_22895 [XBM35868.1]
GH26 (1): AAG663_18850 [XBM35697.1]
GH31 (2): AAG663_04850 (YicI) [XBM34759.1]; AAG663_12095 [XBM32901.1]
GH32 (1): AAG663_03980 [XBM34648.1]
GH32+CBM66 (1): AAG663_08450 [XBM35188.1]
GH42 (1): AAG663_20350 [XBM33943.1]
GH43 (4): AAG663_01365 [XBM34331.1]; AAG663_18100 (fragment) [XBM33665.1]; AAG663_07390 [XBM35054.1]; AAG663_18105 (fragment) [XBM33666.1]
GH51 (1): AAG663_07430 [XBM35058.1]
GH68 (1): AAG663_03985 [XBM34649.1]
GH73 (1): AAG663_03405 [XBM34581.1]
GH105 (1): AAG663_06710 [XBM34977.1]
GHnc (1): AAG663_04520 [XBM34721.1]
GT1 (1): AAG663_12965 (YjiC) [XBM33015.1]
GT2 (6): AAG663_03435 [XBM34584.1]; AAG663_18400 [XBM33697.1]; AAG663_01500 [XBM35540.1]; AAG663_04070 [XBM34661.1]; AAG663_17985 [XBM33650.1]; AAG663_03520 [XBM34592.1]
GT4 (7): AAG663_06565 [XBM34959.1]; AAG663_09265 [XBM35298.1]; AAG663_10685 (BshA) [XBM35466.1]; AAG663_03430 [XBM34583.1]; AAG663_03525 [XBM34593.1]; AAG663_03495 [XBM34590.1]; AAG663_18405 (fragment) [XBM33698.1]
GT4+GT2 (1): AAG663_18410 [XBM33699.1]
GT5 (1): AAG663_06385 (GlgA) [XBM34937.1]
GT8 (1): AAG663_02125 [XBM34425.1]
GT26 (1): AAG663_03415 [XBM35565.1]
GT28 (1): AAG663_14015 (MurG) [XBM33136.1]
GT51 (1): AAG663_10755 [XBM35474.1]
GT119 (3): AAG663_19280 (RodA) [XBM33817.1]; AAG663_19275 (FtsW) [XBM33816.1]; AAG663_14020 (SpovE) [XBM33137.1]
GTnc (1): AAG663_18420 [XBM33701.1]
PL1 (1): AAG663_15180 [XBM35666.1]
PL9 (1): AAG663_12210 [XBM32914.1]
CE4 (3): AAG663_19255 [XBM33812.1]; AAG663_18290 (PdaA) [XBM35687.1]; AAG663_17205 [XBM33548.1]
CE8 (2): AAG663_05075 (fragment) [XBM34779.1]; AAG663_05080 (fragment) [XBM34780.1]
CE12 (3): AAG663_15335 [XBM33312.1]; AAG663_15310 [XBM33309.1]; AAG663_01955 [XBM34404.1]
CE14 (1): AAG663_10680 (Bshb1) [XBM35465.1]
CEnc (1): AAG663_08580 [XBM35204.1]
CBM13+PL1 (1): AAG663_07270 [XBM35595.1]
CBM50 (4): AAG663_07995 (SafA) [XBM35133.1]; AAG663_10405 [XBM35435.1]; AAG663_07840 [XBM35113.1]; AAG663_15505 [XBM33333.1]
CBM50+CBM50 (3): AAG663_17370 [XBM33571.1]; AAG663_10370 [XBM35430.1]; AAG663_15680 [XBM33358.1]
CBM50+CBM50+CBM50+CBM50 (1): AAG663_11300 [XBM32808.1]
CBM91 (1): AAG663_18090 [XBM33663.1]